Disease: Hereditary Pancreatitis
Species: Mus musculus
Database: Rat Genome Database disease ontology annotations
Identifier: DOID:9008999
Synonyms: Autosomal Dominant Hereditary Pancreatitis; Familial Pancreatitis; Hereditary Chronic Pancreatitis; HP; HPC; PCTT
Parent terms: is a chronic pancreatitis
Evidence codes: ISO sequence orthology

Genes annotated directly (9):
- Bmp15 (bone morphogenetic protein 15): ISO from ClinVar PMID:25741868
- Cftr (CF transmembrane conductance regulator): ISO from CTD; ISO from OMIM; ISO from ClinVar PMID:10026154; 20 more
- Cpa1 (carboxypeptidase A1, pancreatic): ISO from ClinVar PMID:16199547; ISO from ClinVar PMID:17576681
- Ctrc (chymotrypsin C): ISO from CTD; ISO from ClinVar PMID:16199547 | susceptibility, ISO from OMIM
- Prss1 (serine protease 1 (trypsin 1)): ISO from ClinVar; ISO from OMIM; ISO from CTD PMID:8841182
- Prss2 (serine protease 2): ISO from CTD; ISO from OMIM
- Sar1b (secretion associated Ras related GTPase 1B): ISO from ClinVar PMID:12692552
- Spink1 (serine peptidase inhibitor, Kazal type 1): ISO from CTD; ISO from ClinVar PMID:10691414; ISO from ClinVar PMID:10835640 | susceptibility, ISO from OMIM
- Try10 (trypsin 10): ISO from ClinVar PMID:10204851
